Cobalamin transport and metabolism - Hoeflea alexandrii
KEGG pathway hoax04980
Organism: Hoeflea alexandrii (Prokaryotes > Bacteria > Alphaproteobacteria > Hoeflea)
Projected from a reference pathway through KEGG orthologs, so not all of it need apply to this organism.
Only part of this genome's gene assignments is listed here.
Class: Organismal Systems > Digestive system

[Interactions and regulation (reference wiring, genes placed by orthology)]
  Cobamide coenzyme activates scpA.

[Genes]
  scpA (ABWH89_00735): methylmalonyl-CoA mutase [K01847; EC 5.4.99.2]
